One subsystem of EMBL GEMs Insolitispirillum peregrinum DSM 11589, a genome-scale metabolic model of Insolitispirillum peregrinum DSM 11589: 136 reactions and 120 genes.
The model file names no subsystems; reactions are grouped by the subsystem or pathway that their identifiers have in BiGG, VMH, KEGG or MetaCyc, so a group may be only a fragment of its pathway.

1. 4-amino-4-deoxychorismate synthase, EC 2.6.1.85
   Chorismate + L-Glutamine => 4-amino-4-deoxychorismate + L-Glutamate  (cytosol)
   Genes: WP_076398048.1 and WP_076398316.1

2. 4-aminobenzoate synthase, EC 4.1.3.38
   4-amino-4-deoxychorismate => 4-Aminobenzoate + H+ + Pyruvate  (cytosol)
   Genes: WP_076399339.1 or WP_076399950.1

3. Dihydropteroate synthase, EC 2.5.1.15
   4-Aminobenzoate + 6-hydroxymethyl-dihydropterin pyrophosphate => Dihydropteroate + Diphosphate  (cytosol)
   Genes: WP_076398543.1

4. Dihydrofolate synthase, EC 6.3.2.17
   ATP + Dihydropteroate + L-Glutamate => ADP + 7,8-Dihydrofolate + H+ + Phosphate  (cytosol)

5. Dihydrofolate reductase, EC 1.5.1.3
   7,8-Dihydrofolate + H+ + NADPH <=> NADP+ + 5,6,7,8-Tetrahydrofolate  (cytosol)
   Genes: WP_076401146.1

6. Gamma-glutamylcysteine synthetase, EC 6.3.2.2
   ATP + L-Cysteine + L-Glutamate => ADP + Gamma-L-Glutamyl-L-cysteine + H+ + Phosphate  (cytosol)
   Genes: WP_076398194.1

7. Glutathione synthetase, EC 6.3.2.3
   ATP + Gamma-L-Glutamyl-L-cysteine + Glycine => ADP + Reduced glutathione + H+ + Phosphate  (cytosol)
   Genes: WP_076400822.1

8. Formaldehyde glutathione ligase (spontaneous), EC 4.4.1.22
   Formaldehyde + Reduced glutathione <=> Hydroxymethylglutathione  (cytosol)
   Genes: none (spontaneous)

9. Formaldehyde dehydrogenase, EC 1.1.1, 1.1.1.284
   Hydroxymethylglutathione + NAD+ <=> S-Formylglutathione + H+ + NADH  (cytosol)
   Genes: WP_076401122.1

10. S-Formylglutathione hydralase, EC 3.1.2.12
   S-Formylglutathione + H2O => Formate + Reduced glutathione + H+  (cytosol)
   Genes: WP_076401319.1

11. Glutathione oxidoreductase, EC 1.8.1.7
   Oxidized glutathione + H+ + NADPH <=> 2 Reduced glutathione + NADP+  (cytosol)
   Genes: WP_084194484.1

12. Glutamyl-tRNA synthetase, EC 6.1.1.24
   ATP + L-Glutamate + TRNA (Glu) => AMP + L-Glutamyl-tRNA(Glu) + Diphosphate  (cytosol)
   Genes: WP_076398305.1 or WP_076400832.1 or WP_076401082.1

13. Glutamyl-tRNA reductase, EC 1.2.1.70
   L-Glutamyl-tRNA(Glu) + H+ + NADPH => L-Glutamate 1-semialdehyde + NADP+ + TRNA (Glu)  (cytosol)
   Genes: WP_076400534.1

14. Glutamate-1-semialdehyde aminotransferase, EC 5.4.3.8
   L-Glutamate 1-semialdehyde <=> 5-Amino-4-oxopentanoate  (cytosol)

15. Porphobilinogen synthase, EC 4.2.1.24
   2 5-Amino-4-oxopentanoate => H+ + 2 H2O + Porphobilinogen  (cytosol)
   Genes: WP_076398700.1

16. Hydroxymethylbilane synthase, EC 4.3.1.8
   H2O + 4 Porphobilinogen => Hydroxymethylbilane + 4 Ammonium  (cytosol)

17. Uroporphyrinogen-III synthase, EC 4.2.1.75
   Hydroxymethylbilane => H2O + Uroporphyrinogen III  (cytosol)
   Genes: WP_076401850.1

18. Uroporphyrinogen methyltransferase, EC 2.1.1.107
   2 S-Adenosyl-L-methionine + Uroporphyrinogen III => 2 S-Adenosyl-L-homocysteine + Dihydrosirohydrochlorin + H+  (cytosol)
   Genes: WP_076398620.1 or WP_076401850.1 or WP_084194823.1

19. Sirohydrochlorin dehydrogenase (NAD), EC 1.3.1.76
   Dihydrosirohydrochlorin + NAD+ => H+ + NADH + Sirohydrochlorin  (cytosol)
   Genes: WP_076398620.1 or WP_084194823.1

20. Sirohydrochlorin ferrochelatase, EC 4.99.1.4
   Fe2+ + Sirohydrochlorin => 3 H+ + Siroheme  (cytosol)
   Genes: WP_076398620.1 or WP_084194823.1

21. SHCHD3
   Dihydrosirohydrochlorin + NAD+ => H+ + NADH + Sirohydrochlorin 2  (cytosol)
   Genes: WP_084194823.1

22. Uroporphyrinogen decarboxylase (uroporphyrinogen III), EC 4.1.1.37
   4 H+ + Uroporphyrinogen III => 4 CO2 + Coproporphyrinogen III  (cytosol)
   Genes: WP_076399060.1

23. Oxygen Independent coproporphyrinogen-III oxidase, EC 1.3.99.22
   2 S-Adenosyl-L-methionine + Coproporphyrinogen III => 2 CO2 + 2 5'-Deoxyadenosine + 2 L-Methionine + Protoporphyrinogen IX  (cytosol)
   Genes: WP_076400363.1 or WP_084194627.1

24. 5'-deoxyadenosine nuclosidase
   5'-Deoxyadenosine + H2O => 5'-deoxyribose + Adenine  (cytosol)

25. Protoporphyrinogen oxidase (aerobic), EC 1.3.3.4
   1.5 O2 + Protoporphyrinogen IX => 3 H2O + Protoporphyrin  (cytosol)
   Genes: WP_076399058.1 or WP_076400536.1 or WP_076401994.1

26. Ferrochelatase, EC 4.99.1.1
   Fe2+ + Protoporphyrin => 2 H+ + Protoheme  (cytosol)
   Genes: WP_076399059.1

27. Heme O synthase, EC 2.5.1.-
   Farnesyl diphosphate + H2O + Protoheme => Heme O + Diphosphate  (cytosol)
   Genes: WP_084194795.1

28. O-Phospho-4-hydroxy-L-threonine:2-oxoglutarate aminotransferase, EC 2.6.1.52
   L-Glutamate + 2-Oxo-3-hydroxy-4-phosphobutanoate <=> 2-Oxoglutarate + O-Phospho-4-hydroxy-L-threonine  (cytosol)

29. 4-Hydroxy-L-threonine synthase, EC 4.2.3.1
   H2O + O-Phospho-4-hydroxy-L-threonine => 4-Hydroxy-L-threonine + Phosphate  (cytosol)
   Genes: WP_076399583.1

30. Pyridoxine 5'-phosphate synthase
   1-deoxy-D-xylulose 5-phosphate + NAD+ + O-Phospho-4-hydroxy-L-threonine => CO2 + H+ + 2 H2O + NADH + Pyridoxine 5'-phosphate + Phosphate  (cytosol)
   Genes: WP_076398894.1 and WP_076399901.1

31. Pyridoxine 5'-phosphate oxidase, EC 1.4.3.5
   O2 + Pyridoxine 5'-phosphate => Hydrogen peroxide + Pyridoxal 5'-phosphate  (cytosol)
   Genes: WP_076398912.1 or WP_076400800.1

32. S-adenosylmethione:2-demthylmenaquinole methyltransferase (menaquinone 8), EC 2.1.1.163
   2-Demethylmenaquinol 8 + S-Adenosyl-L-methionine => S-Adenosyl-L-homocysteine + H+ + Menaquinol 8  (cytosol)
   Genes: WP_076401199.1 or WP_084194815.1

33. 4-amino-2-methyl-5-phosphomethylpyrimidine synthetase
   5-amino-1-(5-phospho-D-ribosyl)imidazole + H2O => 4-Amino-2-methyl-5-phosphomethylpyrimidine + 2 Formate + 4 H+  (cytosol)
   Genes: WP_076400635.1

34. Phosphomethylpyrimidine kinase, EC 2.7.4.7
   4-Amino-2-methyl-5-phosphomethylpyrimidine + ATP => 2-Methyl-4-amino-5-hydroxymethylpyrimidine diphosphate + ADP  (cytosol)
   Genes: WP_076398547.1

35. Thiamine-phosphate diphosphorylase, EC 2.5.1.3
   2-Methyl-4-amino-5-hydroxymethylpyrimidine diphosphate + 4-Methyl-5-(2-phosphoethyl)-thiazole + H+ => Diphosphate + Thiamin monophosphate  (cytosol)
   Genes: WP_076398547.1

36. Thiamine-phosphate kinase, EC 2.7.4.16
   ATP + Thiamin monophosphate => ADP + Thiamine diphosphate  (cytosol)
   Genes: WP_076398413.1

37. 4-amino-2-methyl-5-phosphomethylpyrimidine synthetase
   5-amino-1-(5-phospho-D-ribosyl)imidazole + H2O + NAD+ => 4-Amino-2-methyl-5-phosphomethylpyrimidine + 2 Formate + 3 H+ + NADH  (cytosol)
   Genes: WP_076400635.1

38. Aspartate 1-decarboxylase, EC 4.1.1.15
   L-Aspartate + H+ => Beta-Alanine + CO2  (cytosol)
   Genes: WP_076400854.1

39. Pantothenate synthase, EC 6.3.2.1
   Beta-Alanine + ATP + (R)-Pantoate => AMP + H+ + (R)-Pantothenate + Diphosphate  (cytosol)
   Genes: WP_076399017.1 or WP_076399545.1

40. Pantothenate kinase, EC 2.7.1.33
   ATP + (R)-Pantothenate => D-4'-Phosphopantothenate + ADP + H+  (cytosol)
   Genes: WP_076398263.1

41. Phosphopantothenate-cysteine ligase, EC 6.3.2.5
   D-4'-Phosphopantothenate + CTP + L-Cysteine => N-((R)-4-Phosphopantothenoyl)-L-cysteine + CMP + H+ + Diphosphate  (cytosol)
   Genes: WP_076399537.1

42. Phosphopantothenoylcysteine decarboxylase, EC 4.1.1.36
   N-((R)-4-Phosphopantothenoyl)-L-cysteine + H+ => CO2 + Pantetheine 4'-phosphate  (cytosol)
   Genes: WP_076399537.1

43. Pantetheine-phosphate adenylyltransferase, EC 2.7.7.3
   ATP + H+ + Pantetheine 4'-phosphate => Dephospho-CoA + Diphosphate  (cytosol)
   Genes: WP_076401250.1

44. Dephospho-CoA kinase, EC 2.7.1.24
   ATP + Dephospho-CoA => ADP + CoA + H+  (cytosol)
   Genes: WP_076399064.1

45. L-aspartate oxidase
   L-Aspartate + Ubiquinone-8 => H+ + Iminoaspartate + Ubiquinol-8  (cytosol)
   Genes: WP_076399846.1

46. Quinolinate synthase, EC 2.5.1.72
   Dihydroxyacetone phosphate + Iminoaspartate => 2 H2O + Phosphate + Quinolinate  (cytosol)
   Genes: WP_076399847.1

47. Nicotinate-nucleotide diphosphorylase (carboxylating), EC 2.4.2.19
   2 H+ + 5-Phospho-alpha-D-ribose 1-diphosphate + Quinolinate => CO2 + Nicotinate D-ribonucleotide + Diphosphate  (cytosol)
   Genes: WP_076399845.1 or WP_076400513.1

48. L-aspartate oxidase, EC 1.5.99
   L-Aspartate + Fumarate => H+ + Iminoaspartate + Succinate  (cytosol)
   Genes: WP_076399846.1

49. L-aspartate oxidase, EC 1.4.3.16
   L-Aspartate + O2 => H+ + Hydrogen peroxide + Iminoaspartate  (cytosol)
   Genes: WP_076399846.1

50. Biotin synthase (ala-L producing)
   L-Cysteine + Dethiobiotin => L-Alanine + Biotin + 2 H+  (cytosol)
   Genes: WP_084194603.1

51. Biotin synthase, EC 2.8.1.6
   Dethiobiotin + 2 Sulfur <=> Biotin + Hydrogen sulfide  (cytosol)

52. Biotin synthase, EC 2.8.1.6
   S-Adenosyl-L-methionine + Dethiobiotin + Sulfur => Biotin + 5'-Deoxyadenosine + H+ + L-Methionine  (cytosol)
   Genes: WP_084194603.1

53. Cyclic pyranopterin monophosphate synthase, EC 4.1.99.18
   GTP + H2O => Cyclic pyranopterin monophosphate + Diphosphate  (cytosol)
   Genes: (WP_076398311.1 and WP_076400480.1) or (WP_076398311.1 and WP_076401158.1)

54. Molybdopterin synthase
   Cyclic pyranopterin monophosphate + Cu2+ + 2 MoaD Protein with thiocarboxylate => 5 H+ + 2 MoaD Protein with carboxylate + Molybdopterin  (cytosol)
   Genes: WP_076399419.1 and WP_076399650.1

55. Molybdopterin synthase sulfurylase
   ATP + H+ + MoaD Protein with carboxylate => MoaD Protein with bound AMP + Diphosphate  (cytosol)

56. MoaD sulfuration (nadh, assumed)
   IscS with bound sulfur + MoaD Protein with bound AMP + NADH => AMP + IscS sulfur acceptor protein + MoaD Protein with thiocarboxylate + NAD+  (cytosol)

57. ISC Cysteine desulfuration
   L-Cysteine + IscS sulfur acceptor protein => L-Alanine + IscS with bound sulfur  (cytosol)
   Genes: WP_076398436.1 or WP_076401688.1

58. ISC [2Fe-2S] regeneration
   [2Fe-1S] desulfurated iron-sulfur cluster + IscS with bound sulfur + IscU scaffold protein => 4 H+ + IscS sulfur acceptor protein + IscU with bound [2Fe-2S] cluster  (cytosol)
   Genes: (WP_076398434.1 and WP_076398436.1) or (WP_076398434.1 and WP_076401688.1)

59. ISC [2Fe-2S] Synthesis II
   FADH2 + 2 Fe2+ + 2 IscS with bound sulfur + IscU with bound [2Fe-2S] cluster => FAD + 6 H+ + 2 IscS sulfur acceptor protein + IscU with two bound [2Fe-2S] clusters  (cytosol)
   Genes: (WP_076398434.1 and WP_076398436.1) or (WP_076398434.1 and WP_076401688.1)

60. ISC [4Fe-4S] Reduction
   FADH2 + 2 H+ + IscU with two bound [2Fe-2S] clusters => FAD + IscU with bound [4Fe-4S] cluster  (cytosol)
   Genes: (WP_076398434.1 and WP_076398436.1) or (WP_076398434.1 and WP_076401688.1)

61. ISC [4Fe-4S] Transfer
   4 H+ + IscU with bound [4Fe-4S] cluster => [4Fe-4S] iron-sulfur cluster + IscU scaffold protein  (cytosol)
   Genes: (WP_076398434.1 and WP_076398436.1) or (WP_076398434.1 and WP_076401688.1)

62. Lipoate synthase
   [4Fe-4S] iron-sulfur cluster + 2 S-Adenosyl-L-methionine + H+ + NAD+ + Octanoate (protein bound) => [2Fe-2S] iron-sulfur cluster + 2 5'-Deoxyadenosine + 2 Fe2+ + Lipoate (protein bound) + 2 L-Methionine + NADH  (cytosol)
   Genes: WP_084194517.1

63. Biotin synthase
   [2Fe-2S] iron-sulfur cluster + S-Adenosyl-L-methionine + Dethiobiotin => [2Fe-1S] desulfurated iron-sulfur cluster + Biotin + 5'-Deoxyadenosine + H+ + L-Methionine  (cytosol)
   Genes: WP_084194603.1

64. SUF [2Fe-2S] regeneration
   [2Fe-1S] desulfurated iron-sulfur cluster + ATP + H2O + SufBCD scaffold complex + SufSE with bound sulfur => ADP + 5 H+ + Phosphate + SufBCD with bound [2Fe-2S] cluster + SufSE sulfur acceptor complex  (cytosol)
   Genes: WP_076399560.1 and WP_076399982.1 and WP_076399985.1 and WP_076399987.1 and WP_084194723.1

65. SUF [2Fe-2S] Transfer
   4 H+ + SufBCD with bound [2Fe-2S] cluster => [2Fe-2S] iron-sulfur cluster + SufBCD scaffold complex  (cytosol)

66. SUF Cysteine desulfuration
   L-Cysteine + SufSE sulfur acceptor complex => L-Alanine + SufSE with bound sulfur  (cytosol)
   Genes: WP_076399560.1 and WP_076399982.1

67. ISC [2Fe-2S] Transfer
   4 H+ + IscU with bound [2Fe-2S] cluster => [2Fe-2S] iron-sulfur cluster + IscU scaffold protein  (cytosol)
   Genes: (WP_076398434.1 and WP_076398436.1) or (WP_076398434.1 and WP_076401688.1)

68. Molybdopterin adenylyltransferase, EC 2.7.7.75
   ATP + H+ + Molybdopterin => Adenylated molybdopterin + Diphosphate  (cytosol)
   Genes: WP_076401750.1

69. Bis-molybdenum cofactor synthase
   Molybdenum cofactor + Adenylated molybdopterin => AMP + Bis-molybdenum cofactor + Cu2+  (cytosol)
   Genes: WP_076400508.1

70. Bis-molybdopterin guanine dinucleotide synthase (single GDP)
   Bis-molybdenum cofactor + GTP + H+ => Bis-molybdopterin mono-guanine dinucleotide + Diphosphate  (cytosol)
   Genes: WP_076398221.1 or (WP_076398221.1 and WP_076398944.1)

71. Bis-molybdopterin guanine dinucleotide synthase
   Bis-molybdopterin mono-guanine dinucleotide + GTP + H+ => Bis-molybdopterin guanine dinucleotide + Diphosphate  (cytosol)
   Genes: WP_076398221.1 or (WP_076398221.1 and WP_076398944.1)

72. Molybdenum cofactor synthase
   2 H+ + Molybdate + Adenylated molybdopterin => AMP + Cu2+ + H2O + Molybdenum cofactor  (cytosol)
   Genes: WP_076400508.1

73. 3,4-Dihydroxy-2-butanone-4-phosphate synthase, EC 4.1.99.12
   D-Ribulose 5-phosphate => 3,4-dihydroxy-2-butanone 4-phosphate + Formate + H+  (cytosol)
   Genes: WP_076398408.1 or WP_076399462.1 or WP_084194948.1

74. Riboflavin synthase, EC 2.5.1.78
   4-(1-D-Ribitylamino)-5-aminouracil + 3,4-dihydroxy-2-butanone 4-phosphate => 6,7-Dimethyl-8-(1-D-ribityl)lumazine + 2 H2O + Phosphate  (cytosol)
   Genes: WP_076398410.1 or WP_076402181.1 or (WP_076398407.1 and WP_076402181.1)

75. Riboflavin synthase, EC 2.5.1.9
   2 6,7-Dimethyl-8-(1-D-ribityl)lumazine => 4-(1-D-Ribitylamino)-5-aminouracil + Riboflavin  (cytosol)
   Genes: WP_076398407.1 or WP_076402181.1 or (WP_076398407.1 and WP_076402181.1)

76. Riboflavin kinase, EC 2.7.1.26
   ATP + Riboflavin => ADP + FMN + H+  (cytosol)
   Genes: WP_076401644.1

77. FMN adenylyltransferase, EC 2.7.7.2
   ATP + FMN + H+ => FAD + Diphosphate  (cytosol)
   Genes: WP_076401644.1

78. FMN reductase, EC 1.5.1.42
   FMN + H+ + NADH => Reduced FMN + NAD+  (cytosol)
   Genes: WP_076401417.1

79. 1,4-dihydroxy-2-napthoyl-CoA synthase
   H+ + O-Succinylbenzoyl-CoA => 1,4-dihydroxy-2-napthoyl-CoA + H2O  (cytosol)

80. 1,4-dihydroxy-2-napthoyl-CoA thioesterase
   1,4-dihydroxy-2-napthoyl-CoA + H2O => CoA + 1,4-Dihydroxy-2-naphthoate + H+  (cytosol)
   Genes: WP_076398530.1

81. 1,4-dihydroxy-2-naphthoate octaprenyltransferase
   1,4-Dihydroxy-2-naphthoate + All-trans-Octaprenyl diphosphate => 2-Demethylmenaquinone 8 + CO2 + H+ + Diphosphate  (cytosol)

82. S-adenosylmethione:2-demethylmenaquinone methyltransferase
   2-Demethylmenaquinone 8 + S-Adenosyl-L-methionine => S-Adenosyl-L-homocysteine + H+ + Menaquinone 8  (cytosol)
   Genes: WP_084194815.1

83. L-aspartate oxidase
   L-Aspartate + Menaquinone 8 => H+ + Iminoaspartate + Menaquinol 8  (cytosol)
   Genes: WP_076399846.1

84. 1-Deoxy-D-xylulose kinase, EC 2.7.1
   ATP + 1-deoxy-D-xylulose => ADP + 1-deoxy-D-xylulose 5-phosphate + H+  (cytosol)

85. 1-deoxy-D-xylulose reductoisomerase, EC 1.1.1.267
   1-deoxy-D-xylulose 5-phosphate + H+ + NADPH => 2-C-methyl-D-erythritol 4-phosphate + NADP+  (cytosol)
   Genes: WP_076401261.1

86. 2-C-methyl-D-erythritol 4-phosphate cytidylyltransferase, EC 2.7.7.60
   2-C-methyl-D-erythritol 4-phosphate + CTP + H+ => 4-(cytidine 5'-diphospho)-2-C-methyl-D-erythritol + Diphosphate  (cytosol)

87. 4-(cytidine 5'-diphospho)-2-C-methyl-D-erythritol kinase, EC 2.7.1.148
   4-(cytidine 5'-diphospho)-2-C-methyl-D-erythritol + ATP => 2-phospho-4-(cytidine 5'-diphospho)-2-C-methyl-D-erythritol + ADP + H+  (cytosol)
   Genes: WP_084195026.1

88. 2-C-methyl-D-erythritol 2,4-cyclodiphosphate synthase, EC 4.6.1.12
   2-phospho-4-(cytidine 5'-diphospho)-2-C-methyl-D-erythritol => 2-C-methyl-D-erythritol 2,4-cyclodiphosphate + CMP  (cytosol)
   Genes: WP_076398938.1

89. 2C-methyl-D-erythritol 2,4 cyclodiphosphate dehydratase
   2-C-methyl-D-erythritol 2,4-cyclodiphosphate + NADH => 1-hydroxy-2-methyl-2-(E)-butenyl 4-diphosphate + H2O + NAD+  (cytosol)
   Genes: WP_076400532.1 or WP_076402132.1

90. 1-hydroxy-2-methyl-2-(E)-butenyl 4-diphosphate reductase (dmpp), EC 1.17.1.2
   H+ + 1-hydroxy-2-methyl-2-(E)-butenyl 4-diphosphate + NADH => Dimethylallyl diphosphate + H2O + NAD+  (cytosol)
   Genes: WP_076399018.1 or WP_076400331.1

91. Dimethylallyltranstransferase, EC 2.5.1.1
   Dimethylallyl diphosphate + Isopentenyl diphosphate => Geranyl diphosphate + Diphosphate  (cytosol)
   Genes: WP_076400376.1 or WP_084195011.1

92. Geranyltranstransferase, EC 2.5.1.10
   Geranyl diphosphate + Isopentenyl diphosphate => Farnesyl diphosphate + Diphosphate  (cytosol)
   Genes: WP_076398733.1 or WP_076400376.1 or WP_084195011.1

93. Octaprenyl pyrophosphate synthase, EC 2.5.1.90
   Farnesyl diphosphate + 5 Isopentenyl diphosphate => All-trans-Octaprenyl diphosphate + 5 Diphosphate  (cytosol)
   Genes: WP_084195011.1

94. Hydroxybenzoate octaprenyltransferase, EC 2.5.1.39
   4-Hydroxybenzoate + All-trans-Octaprenyl diphosphate => 3-Octaprenyl-4-hydroxybenzoate + Diphosphate  (cytosol)

95. Octaprenyl-hydroxybenzoate decarboxylase, EC 4.1.1.98
   3-Octaprenyl-4-hydroxybenzoate + H+ => 2-Octaprenylphenol + CO2  (cytosol)
   Genes: WP_076398566.1 or WP_076400502.1 or (WP_076398566.1 and WP_076400502.1)

96. 2-Octaprenylphenol hydroxylase
   2-Octaprenylphenol + 0.5 O2 => 2-Octaprenyl-6-hydroxyphenol  (cytosol)
   Genes: WP_076400760.1

97. Undecaprenyl diphosphate synthase, EC 2.5.1, 2.5.1.31, 2.5.1.
   Farnesyl diphosphate + 8 Isopentenyl diphosphate => 8 Diphosphate + Undecaprenyl diphosphate  (cytosol)
   Genes: WP_084194770.1

98. 1-hydroxy-2-methyl-2-(E)-butenyl 4-diphosphate reductase (ipdp), EC 1.17.1.2
   H+ + 1-hydroxy-2-methyl-2-(E)-butenyl 4-diphosphate + NADH => H2O + Isopentenyl diphosphate + NAD+  (cytosol)
   Genes: WP_076399018.1 or WP_076400331.1

99. 2C-methyl-D-erythritol 2,4 cyclodiphosphate dehydratase
   2-C-methyl-D-erythritol 2,4-cyclodiphosphate + 2 Flavodoxin reduced + H+ => 2 Flavodoxin semi oxidized + 1-hydroxy-2-methyl-2-(E)-butenyl 4-diphosphate + H2O  (cytosol)
   Genes: WP_076400532.1 and WP_076401098.1

100. Thiazole phosphate synthesis
   ATP + L-Cysteine + 1-deoxy-D-xylulose 5-phosphate + L-Tyrosine => 4-Methyl-5-(2-phosphoethyl)-thiazole + L-Alanine + AMP + CO2 + H+ + H2O + Diphosphate + 4-Hydroxy-benzyl alcohol  (cytosol)
   Genes: WP_076398413.1

101. Erythrose 4-phosphate dehydrogenase, EC 1.2.1.72
   D-Erythrose 4-phosphate + H2O + NAD+ <=> 4-Phospho-D-erythronate + 2 H+ + NADH  (cytosol)
   Genes: WP_076401523.1

102. Erythronate 4-phosphate (4per) dehydrogenase, EC 1.1.1.290
   4-Phospho-D-erythronate + NAD+ <=> H+ + NADH + 2-Oxo-3-hydroxy-4-phosphobutanoate  (cytosol)
   Genes: WP_076402050.1

103. FAD reductase, EC 1.5.1.45
   FAD + H+ + NADH => FADH2 + NAD+  (cytosol)
   Genes: WP_076399304.1

104. GDP diphosphokinase, EC 2.7.6.5
   ATP + GDP => AMP + H+ + Guanosine 3',5'-bis(diphosphate)  (cytosol)
   Genes: WP_076398717.1

105. Guanosine-3',5'-bis(diphosphate) 3'-diphosphatase, EC 3.1.7.2
   H2O + Guanosine 3',5'-bis(diphosphate) => GDP + Diphosphate  (cytosol)
   Genes: WP_076398717.1 or WP_084194889.1

106. Glutathione hydralase (periplasmic), EC 3.4.19, 3.4.19.13
   Reduced glutathione + H2O => Cys-Gly + L-Glutamate  (periplasm)
   Genes: WP_076398194.1

107. GTP cyclohydrolase I, EC 3.5.4.16
   GTP + H2O => 2-Amino-4-hydroxy-6-(erythro-1,2,3-trihydroxypropyl)dihydropteridine triphosphate + Formate + H+  (cytosol)
   Genes: WP_076399051.1 or WP_076400675.1

108. Dihydroneopterin triphosphate pyrophosphatase, EC 3.6.1.67
   2-Amino-4-hydroxy-6-(erythro-1,2,3-trihydroxypropyl)dihydropteridine triphosphate + H2O => Dihydroneopterin monophosphate + H+ + Diphosphate  (cytosol)
   Genes: WP_076399187.1 or WP_076399548.1 or WP_076399646.1 or WP_076400684.1

109. Dihydroneopterin monophosphate dephosphorylase, EC 3.6.1.-
   Dihydroneopterin monophosphate + H2O => Dihydroneopterin + Phosphate  (cytosol)
   Genes: WP_076399187.1 or WP_076399548.1 or WP_076400684.1

110. Dihydroneopterin aldolase reversible, EC 4.1.2.25
   Dihydroneopterin <=> 6-hydroxymethyl dihydropterin + Glycolaldehyde  (cytosol)
   Genes: WP_076399392.1 or WP_076399459.1

111. 6-hydroxymethyl-dihydropterin pyrophosphokinase, EC 2.7.6.3
   6-hydroxymethyl dihydropterin + ATP => 6-hydroxymethyl-dihydropterin pyrophosphate + AMP + H+  (cytosol)
   Genes: WP_076398715.1

112. GTP cyclohydrolase II (25drapp), EC 3.5.4.25
   GTP + 3 H2O => 2,5-Diamino-6-(ribosylamino)-4-(3H)-pyrimidinone 5'-phosphate + Formate + 2 H+ + Diphosphate  (cytosol)
   Genes: WP_076398408.1 or WP_076399462.1

113. Diaminohydroxyphosphoribosylaminopryrimidine deaminase (25drapp), EC 3.5.4.26
   2,5-Diamino-6-(ribosylamino)-4-(3H)-pyrimidinone 5'-phosphate + H+ + H2O => 5-Amino-6-(5'-phosphoribosylamino)uracil + Ammonium  (cytosol)
   Genes: WP_076398893.1

114. 5-amino-6-(5-phosphoribosylamino)uracil reductase, EC 1.1.1.193
   5-Amino-6-(5'-phosphoribosylamino)uracil + H+ + NADPH => 5-Amino-6-(5'-phosphoribitylamino)uracil + NADP+  (cytosol)
   Genes: WP_076398893.1

115. Pyrimidine phosphatase, EC 3.1.3.-
   5-Amino-6-(5'-phosphoribitylamino)uracil + H2O => 4-(1-D-Ribitylamino)-5-aminouracil + Phosphate  (cytosol)

116. GTP diphosphokinase, EC 2.7.6.5
   ATP + GTP => AMP + Guanosine 3'-diphosphate 5'-triphosphate + H+  (cytosol)
   Genes: WP_076398717.1

117. Guanosine 3'-diphosphate 5'-triphosphate 3'-diphosphatase, EC 3.1.7.2
   Guanosine 3'-diphosphate 5'-triphosphate + H2O => GTP + Diphosphate  (cytosol)
   Genes: WP_076398717.1 or WP_084194889.1

118. Hydroxymethylpyrimidine kinase (ATP), EC 2.7.1.49
   4-Amino-5-hydroxymethyl-2-methylpyrimidine + ATP => 4-Amino-2-methyl-5-phosphomethylpyrimidine + ADP + H+  (cytosol)
   Genes: WP_076398547.1 or WP_076401076.1

119. Isochorismate synthase, EC 5.4.4.2
   Chorismate <=> Isochorismate  (cytosol)
   Genes: WP_084194927.1

120. Isochorismatase, EC 3.3.2.1
   H2O + Isochorismate => 2,3-Dihydro-2,3-dihydroxybenzoate + Pyruvate  (cytosol)

121. 2,3-dihydro-2,3-dihydroxybenzoate dehydrogenase, EC 1.3.1.28
   2,3-Dihydro-2,3-dihydroxybenzoate + NAD+ <=> 2,3-Dihydroxybenzoate + H+ + NADH  (cytosol)
   Genes: WP_076399975.1

122. 2,3-dihydroxybenzoate adenylate synthase, EC 2.7.7.58
   2,3-Dihydroxybenzoate + ATP + H+ => (2,3-Dihydroxybenzoyl)adenylate + Diphosphate  (cytosol)
   Genes: WP_076401468.1

123. Enterochelin synthase
   3 (2,3-Dihydroxybenzoyl)adenylate + 3 L-seryl-AMP => 6 AMP + Enterochelin + 6 H+  (cytosol)

124. Lipoyl(octanoyl) transferase
   H+ + Octanoyl-ACP (n-C8:0ACP) => Acyl carrier protein + Octanoate (protein bound)  (cytosol)
   Genes: WP_076400341.1

125. 3-methyl-2-oxobutanoate hydroxymethyltransferase, EC 2.1.2.11
   3-Methyl-2-oxobutanoate + H2O + 5,10-Methylenetetrahydrofolate => 2-Dehydropantoate + 5,6,7,8-Tetrahydrofolate  (cytosol)
   Genes: WP_084194654.1

126. 2-dehydropantoate 2-reductase, EC 1.1.1.169
   2-Dehydropantoate + H+ + NADPH => NADP+ + (R)-Pantoate  (cytosol)
   Genes: WP_076401381.1

127. NAD diphosphatase, EC 3.6.1.9
   H2O + NAD+ => AMP + 2 H+ + NMN  (cytosol)
   Genes: WP_076399592.1 or WP_076401680.1

128. Nicotinamide-nucleotide adenylyltransferase, EC 2.7.7.18
   ATP + H+ + NMN => NAD+ + Diphosphate  (cytosol)
   Genes: WP_076401391.1

129. NAD kinase, EC 2.7.1.23
   ATP + NAD+ => ADP + H+ + NADP+  (cytosol)
   Genes: WP_076401021.1

130. NAD synthase (nh3), EC 6.3.1.5
   ATP + Deamino-NAD+ + Ammonium => AMP + H+ + NAD+ + Diphosphate  (cytosol)
   Genes: WP_076401083.1

131. Nicotinamidase, EC 3.5.1.19
   H2O + Nicotinamide => Nicotinate + Ammonium  (cytosol)
   Genes: WP_076398079.1

132. Pyridoxamine kinase, EC 2.7.1.35
   ATP + Pyridoxamine => ADP + H+ + Pyridoxamine 5'-phosphate  (cytosol)
   Genes: WP_076401076.1

133. Pyridoxamine 5'-phosphate oxidase, EC 1.4.3.5
   H2O + O2 + Pyridoxamine 5'-phosphate => Hydrogen peroxide + Ammonium + Pyridoxal 5'-phosphate  (cytosol)
   Genes: WP_076398912.1 or WP_076400800.1

134. Pyridoxal kinase, EC 2.7.1.35
   ATP + Pyridoxal => ADP + H+ + Pyridoxal 5'-phosphate  (cytosol)
   Genes: WP_076401076.1

135. Pyridoxine kinase, EC 2.7.1.35
   ATP + Pyridoxine => ADP + H+ + Pyridoxine 5'-phosphate  (cytosol)
   Genes: WP_076401076.1

136. (L-seryl)adenylate synthase
   ATP + H+ + L-Serine <=> Diphosphate + L-seryl-AMP  (cytosol)
   Genes: WP_076401496.1

Genes: WP_076399583.1, WP_076399339.1, WP_076399950.1, WP_076398048.1, WP_076398316.1, WP_076401199.1, WP_084194815.1, WP_076400635.1, WP_076398893.1, WP_076400854.1, WP_076399846.1, WP_076400508.1, WP_076398221.1, WP_076398944.1, WP_084194603.1, WP_084195026.1, WP_076398311.1, WP_076400480.1, WP_076401158.1, WP_076400363.1, WP_084194627.1, WP_076398408.1, WP_076399462.1, WP_084194948.1, WP_076399975.1, WP_076401468.1, WP_076401146.1, WP_076398530.1, WP_076399392.1, WP_076399459.1, WP_076398543.1, WP_076400376.1, WP_084195011.1, WP_076399018.1, WP_076400331.1, WP_076399187.1, WP_076399548.1, WP_076400684.1, WP_076399646.1, WP_076399064.1, WP_076401381.1, WP_076401261.1, WP_076401523.1, WP_076399304.1, WP_076401122.1, WP_076399059.1, WP_076401644.1, WP_076401417.1, WP_076398717.1, WP_084194889.1, WP_076398194.1, WP_076400534.1, WP_076398305.1, WP_076400832.1, WP_076401082.1, WP_076398733.1, WP_084194484.1, WP_076400822.1, WP_076399051.1, WP_076400675.1, WP_084194795.1, WP_076398547.1, WP_076401076.1, WP_076398715.1, WP_076398434.1, WP_076398436.1, WP_076401688.1, WP_084194927.1, WP_076400341.1, WP_084194517.1, WP_076400532.1, WP_076402132.1, WP_076401098.1, WP_076398938.1, WP_084194654.1, WP_076401750.1, WP_076399419.1, WP_076399650.1, WP_076399592.1, WP_076401680.1, WP_076401021.1, WP_076401083.1, WP_076401391.1, WP_076398079.1, WP_076399845.1, WP_076400513.1, WP_076398566.1, WP_076400502.1, WP_076400760.1, WP_076399017.1, WP_076399545.1, WP_076398912.1, WP_076400800.1, WP_076398894.1, WP_076399901.1, WP_076402050.1, WP_076398263.1, WP_076398700.1, WP_076399537.1, WP_076399058.1, WP_076400536.1, WP_076401994.1, WP_076401250.1, WP_076399847.1, WP_076398410.1, WP_076402181.1, WP_076398407.1, WP_076399560.1, WP_076399982.1, WP_076399985.1, WP_076399987.1, WP_084194723.1, WP_076401496.1, WP_076401319.1, WP_076398620.1, WP_084194823.1, WP_076398413.1, WP_084194770.1, WP_076401850.1, WP_076399060.1

Subsystem: Cofactor and Prosthetic Group Biosynthesis